A KEGG organism pathway
Organism: Rhodococcus jostii (Prokaryotes > Bacteria > Actinomycetota > Rhodococcus)
The steps and any description are KEGG's general ones. This genome's genes are matched to them by orthology.

Reaction sequence 1:
(1) alpha-D-Glucose => alpha-D-Glucose 6-phosphate. ATP + alpha-D-Glucose <=> ADP + alpha-D-Glucose 6-phosphate (R01786, EC 2.7.1.2). Catalysed by glucokinase: RHA1_ro01359, RHA1_ro04278, RHA1_ro01116, RHA1_ro05185. Alternatively: Polyphosphate + alpha-D-Glucose <=> Polyphosphate + alpha-D-Glucose 6-phosphate (R02189, EC 2.7.1.63). Catalysed by polyphosphate glucokinase: RHA1_ro06824.
(2) alpha-D-Glucose 6-phosphate <=> D-Fructose 6-phosphate (R13199, EC 5.3.1.9). Catalysed by glucose-6-phosphate isomerase: pgi1 (RHA1_ro11063), pgi2 (RHA1_ro11167), pgi3 (RHA1_ro11327), RHA1_ro05567.
(3) D-Fructose 6-phosphate => D-Fructose 1,6-bisphosphate. ATP + D-Fructose 6-phosphate <=> ADP + D-Fructose 1,6-bisphosphate (R00756, EC 2.7.1.11). Catalysed by 6-phosphofructokinase 2: RHA1_ro00056; ATP-dependent phosphofructokinase / diphosphate-dependent phosphofructokinase: pfkA (RHA1_ro06479).
(4) D-Fructose 1,6-bisphosphate <=> Glycerone phosphate + D-Glyceraldehyde 3-phosphate (R01068, EC 4.1.2.13). Catalysed by fructose-bisphosphate aldolase, class II: fba (RHA1_ro05536).
(5) Glycerone phosphate <=> D-Glyceraldehyde 3-phosphate. D-Glyceraldehyde 3-phosphate <=> Glycerone phosphate (R01015, EC 5.3.1.1). Catalysed by triosephosphate isomerase (TIM): tpiA (RHA1_ro07179).
(6) D-Glyceraldehyde 3-phosphate <=> 3-Phospho-D-glyceroyl phosphate. D-Glyceraldehyde 3-phosphate + Orthophosphate + NAD+ <=> 3-Phospho-D-glyceroyl phosphate + NADH + H+ (R01061, EC 1.2.1.12). Catalysed by glyceraldehyde 3-phosphate dehydrogenase (phosphorylating): gap2 (RHA1_ro07177), gap1 (RHA1_ro03427).
(7) 3-Phospho-D-glyceroyl phosphate <=> 3-Phospho-D-glycerate. ATP + 3-Phospho-D-glycerate <=> ADP + 3-Phospho-D-glyceroyl phosphate (R01512, EC 2.7.2.3). Catalysed by phosphoglycerate kinase: pgk (RHA1_ro07178).
(8) 3-Phospho-D-glycerate <=> 2-Phospho-D-glycerate. 2-Phospho-D-glycerate <=> 3-Phospho-D-glycerate (R01518, EC 5.4.2.11). Catalysed by 2,3-bisphosphoglycerate-dependent phosphoglycerate mutase: gpmA (RHA1_ro02070).
(9) 2-Phospho-D-glycerate <=> Phosphoenolpyruvate. 2-Phospho-D-glycerate <=> Phosphoenolpyruvate + H2O (R00658, EC 4.2.1.11). Catalysed by enolase 1/2/3: eno (RHA1_ro05777).
(10) Phosphoenolpyruvate => Pyruvate. ATP + Pyruvate <=> ADP + Phosphoenolpyruvate (R00200, EC 2.7.1.40). Catalysed by pyruvate kinase: pyk1 (RHA1_ro01007), pyk4 (RHA1_ro04800), pyk3 (RHA1_ro03221), pyk2 (RHA1_ro02565).

Reaction sequence 2:
(1) Oxaloacetate => Phosphoenolpyruvate. GTP + Oxaloacetate <=> GDP + Phosphoenolpyruvate + CO2 (R00431, EC 4.1.1.32). Catalysed by phosphoenolpyruvate carboxykinase (GTP): RHA1_ro05180. Alternatively: ITP + Oxaloacetate <=> IDP + Phosphoenolpyruvate + CO2 (R00726, EC 4.1.1.32). Catalysed by phosphoenolpyruvate carboxykinase (GTP): RHA1_ro05180.
(2) Phosphoenolpyruvate <=> 2-Phospho-D-glycerate. Reaction R00658 (eno), as in step 9 of reaction sequence 1.
(3) 2-Phospho-D-glycerate <=> 3-Phospho-D-glycerate. Reaction R01518 (gpmA), as in step 8 of reaction sequence 1.
(4) 3-Phospho-D-glycerate <=> 3-Phospho-D-glyceroyl phosphate. Reaction R01512 (pgk), as in step 7 of reaction sequence 1.
(5) 3-Phospho-D-glyceroyl phosphate <=> D-Glyceraldehyde 3-phosphate. Reaction R01061 (gap2, gap1), as in step 6 of reaction sequence 1.
(6) D-Glyceraldehyde 3-phosphate <=> Glycerone phosphate. Reaction R01015 (tpiA), as in step 5 of reaction sequence 1.
(7) Glycerone phosphate + D-Glyceraldehyde 3-phosphate <=> D-Fructose 1,6-bisphosphate. Reaction R01068 (fba), as in step 4 of reaction sequence 1.
(8) D-Fructose 1,6-bisphosphate => D-Fructose 6-phosphate. D-Fructose 1,6-bisphosphate + H2O <=> D-Fructose 6-phosphate + Orthophosphate (R00762, EC 3.1.3.11). Catalysed by fructose-1,6-bisphosphatase II: glpX (RHA1_ro05865).

Reaction sequence 3:
(1) Pyruvate + Thiamin diphosphate => 2-(alpha-Hydroxyethyl)thiamine diphosphate. Pyruvate + Thiamin diphosphate <=> 2-(alpha-Hydroxyethyl)thiamine diphosphate + CO2 (R00014, EC 1.2.4.1). Catalysed by pyruvate dehydrogenase E1 component: aceE2 (RHA1_ro02566), RHA1_ro00542, RHA1_ro03305, aceE1 (RHA1_ro01197).
(2) 2-(alpha-Hydroxyethyl)thiamine diphosphate + Enzyme N6-(lipoyl)lysine <=> [Dihydrolipoyllysine-residue acetyltransferase] S-acetyldihydrolipoyllysine + Thiamin diphosphate (R03270, EC 1.2.4.1). Catalysed by pyruvate dehydrogenase E1 component: aceE2, RHA1_ro00542, RHA1_ro03305, aceE1.
(3) [Dihydrolipoyllysine-residue acetyltransferase] S-acetyldihydrolipoyllysine <=> Acetyl-CoA + Enzyme N6-(dihydrolipoyl)lysine. Acetyl-CoA + Enzyme N6-(dihydrolipoyl)lysine <=> CoA + [Dihydrolipoyllysine-residue acetyltransferase] S-acetyldihydrolipoyllysine (R02569, EC 2.3.1.12). Catalysed by pyruvate dehydrogenase E2 component (dihydrolipoyllysine-residue acetyltransferase): sucB (RHA1_ro11029), RHA1_ro01151.
- Alternative to steps 1-3: Pyruvate => Acetyl-CoA. Pyruvate + CoA + NAD+ <=> Acetyl-CoA + CO2 + NADH + H+ (R00209, EC 1.2.1.104). Catalysed by pyruvate dehydrogenase E1 component: aceE2, RHA1_ro00542, RHA1_ro03305, aceE1; dihydrolipoyl dehydrogenase: dldH1 (RHA1_ro02140), lpdA (RHA1_ro11024), dldH2 (RHA1_ro02927), dldH4 (RHA1_ro03377), dldH3 (RHA1_ro03318); pyruvate dehydrogenase E2 component (dihydrolipoyllysine-residue acetyltransferase): sucB, RHA1_ro01151. Alternatively: 2 Reduced ferredoxin + Acetyl-CoA + CO2 + 2 H+ <=> 2 Oxidized ferredoxin + Pyruvate + CoA (R01196, EC 1.2.7.11). Catalysed by 2-oxoglutarate/2-oxoacid ferredoxin oxidoreductase subunit alpha: RHA1_ro02390; 2-oxoglutarate/2-oxoacid ferredoxin oxidoreductase subunit beta: RHA1_ro02389.
(4) Enzyme N6-(dihydrolipoyl)lysine <=> Enzyme N6-(lipoyl)lysine. Enzyme N6-(dihydrolipoyl)lysine + NAD+ <=> Enzyme N6-(lipoyl)lysine + NADH + H+ (R07618, EC 1.8.1.4). Catalysed by dihydrolipoyl dehydrogenase: dldH1, lpdA, dldH2, dldH4, dldH3.

Further reactions:
- alpha-D-Glucose <=> beta-D-Glucose (R01602, EC 5.1.3.3). Catalysed by aldose 1-epimerase: RHA1_ro04996.
- beta-D-Glucose => beta-D-Glucose 6-phosphate. ATP + beta-D-Glucose <=> ADP + beta-D-Glucose 6-phosphate (R01600, EC 2.7.1.2). Catalysed by glucokinase: RHA1_ro01359, RHA1_ro04278, RHA1_ro01116, RHA1_ro05185.
- beta-D-Glucose => beta-D-Glucose 6-phosphate. Polyphosphate + beta-D-Glucose <=> Polyphosphate + beta-D-Glucose 6-phosphate (R02187, EC 2.7.1.63). Catalysed by polyphosphate glucokinase: RHA1_ro06824.
- alpha-D-Glucose 6-phosphate <=> beta-D-Glucose 6-phosphate (R02739, EC 5.3.1.9). Catalysed by glucose-6-phosphate isomerase: pgi1, pgi2, pgi3, RHA1_ro05567.
- alpha-D-Glucose 6-phosphate <=> beta-D-Fructose 6-phosphate (R02740, EC 5.3.1.9). Catalysed by glucose-6-phosphate isomerase: pgi1, pgi2, pgi3, RHA1_ro05567.
- D-Fructose 6-phosphate <=> D-Fructose 1,6-bisphosphate. Diphosphate + D-Fructose 6-phosphate <=> Orthophosphate + D-Fructose 1,6-bisphosphate (R00764, EC 2.7.1.90). Catalysed by ATP-dependent phosphofructokinase / diphosphate-dependent phosphofructokinase: pfkA.
- Acetate => Acetyl-CoA. ATP + Acetate + CoA <=> AMP + Diphosphate + Acetyl-CoA (R00235, EC 6.2.1.1). Catalysed by acetyl-CoA synthetase: RHA1_ro02673, acsA1 (RHA1_ro01619), RHA1_ro10183, acsA3 (RHA1_ro08877), RHA1_ro11190, acsA2 (RHA1_ro04332), RHA1_ro08189, RHA1_ro06598.
- Acetaldehyde <=> Acetate. Acetaldehyde + NAD+ + H2O <=> Acetate + NADH + H+ (R00710, EC 1.2.1.3). Catalysed by aldehyde dehydrogenase (NAD+): RHA1_ro10302, RHA1_ro05244, RHA1_ro04663, RHA1_ro03066, RHA1_ro07077, aldH1 (RHA1_ro08090), RHA1_ro06678, RHA1_ro00340, RHA1_ro00395, RHA1_ro00646, RHA1_ro03358, RHA1_ro05182, RHA1_ro01771.
- Acetaldehyde <=> Acetate. Acetaldehyde + NADP+ + H2O <=> Acetate + NADPH + H+ (R00711, EC 1.2.1.5, 1.2.1.-). Catalysed by aldehyde dehydrogenase (NAD(P)+): RHA1_ro01724; aldehyde dehydrogenase: RHA1_ro06081, thcA (RHA1_ro08917).
- Ethanol <=> Acetaldehyde. Ethanol + NADP+ <=> Acetaldehyde + NADPH + H+ (R00746, EC 1.1.1.2). Catalysed by alcohol dehydrogenase (NADP+): RHA1_ro02119.
- Ethanol <=> Acetaldehyde. Ethanol + NAD+ <=> Acetaldehyde + NADH + H+ (R00754, EC 1.1.1.1). Catalysed by alcohol dehydrogenase: RHA1_ro00525, adh2 (RHA1_ro08965), adhB (RHA1_ro11170), adh1 (RHA1_ro00325), RHA1_ro06735, RHA1_ro02684; S-(hydroxymethyl)glutathione dehydrogenase / alcohol dehydrogenase: RHA1_ro05321, RHA1_ro01205; alcohol dehydrogenase, propanol-preferring: RHA1_ro04757, RHA1_ro02150, RHA1_ro05393.
- D-Glucose 1-phosphate <=> alpha-D-Glucose 6-phosphate (R00959, EC 5.4.2.2). Catalysed by phosphoglucomutase: RHA1_ro06413.
- D-Glucose => alpha-D-Glucose 6-phosphate. Protein N(pi)-phospho-L-histidine + D-Glucose <=> Protein histidine + alpha-D-Glucose 6-phosphate (R02738, EC 2.7.1.199). Catalysed by sugar PTS system EIIA component: RHA1_ro01552.
- Salicin => Salicin 6-phosphate. Protein N(pi)-phospho-L-histidine + Salicin <=> Protein histidine + Salicin 6-phosphate (R04394, EC 2.7.1.-). Catalysed by sugar PTS system EIIA component: RHA1_ro01552.
- Arbutin => Arbutin 6-phosphate. Protein N(pi)-phospho-L-histidine + Arbutin <=> Protein histidine + Arbutin 6-phosphate (R05132, EC 2.7.1.-). Catalysed by sugar PTS system EIIA component: RHA1_ro01552.

Name of this pathway: Glycolysis / Gluconeogenesis - Rhodococcus jostii
KEGG pathway rha00010
Class: Metabolism > Carbohydrate metabolism

Modules complete in this genome:
- Glycolysis, core module involving three-carbon compounds (M00002)
- Gluconeogenesis, oxaloacetate => fructose-6P (M00003)
- Glycolysis (Embden-Meyerhof pathway), glucose => pyruvate (M00001)
- Pyruvate oxidation, pyruvate => acetyl-CoA (M00307)
